Nitrogen metabolism - Paenibacillus macerans
KEGG pathway pmae00910
Organism: Paenibacillus macerans (Prokaryotes > Bacteria > Bacilli > Paenibacillus)
The steps and any description are KEGG's general ones. This genome's genes are matched to them by orthology.
Only part of this genome's gene assignments is listed here.
Class: Metabolism > Energy metabolism

[Assimilatory nitrate reduction, nitrate => ammonia (module M00531, complete in this genome)]
(1) Nitrate <=> Nitrite. Nitrite + Acceptor + H2O <=> Nitrate + Reduced acceptor (R00798, EC 1.7.99.-). Catalysed by nitrate reductase / nitrite oxidoreductase, alpha subunit: LMZ02_14415, LMZ02_22005; nitrate reductase / nitrite oxidoreductase, beta subunit: narH (LMZ02_14420), narH (LMZ02_22000); assimilatory nitrate reductase catalytic subunit: LMZ02_07955; nitrate reductase gamma subunit: narI (LMZ02_14430), narI (LMZ02_21990).
(2) Nitrite => Ammonia. Ammonia + 3 NAD+ + 2 H2O <=> Nitrite + 3 NADH + 3 H+ (R00787, EC 1.7.1.4). Catalysed by nitrite reductase [NAD(P)H] small subunit: nirD (LMZ02_03130), nirD (LMZ02_25420); nitrite reductase [NAD(P)H] large subunit: nirB (LMZ02_03135), nirB (LMZ02_25425). Alternatively: Ammonia + 3 NADP+ + 2 H2O <=> Nitrite + 3 NADPH + 3 H+ (R00789, EC 1.7.1.4). Catalysed by nitrite reductase [NAD(P)H] small subunit: nirD; nitrite reductase [NAD(P)H] large subunit: nirB.

[Further reactions]
  Nitrogen => Ammonia. 16 ATP + Nitrogen + 8 Reduced ferredoxin + 8 H+ + 16 H2O <=> 16 Orthophosphate + 16 ADP + 8 Oxidized ferredoxin + 2 Ammonia + Hydrogen (R05185, EC 1.18.6.1). Catalysed by nitrogenase molybdenum-iron protein alpha chain: nifD (LMZ02_18535); nitrogenase iron protein NifH: nifH (LMZ02_18530); nitrogenase molybdenum-iron protein beta chain: nifK (LMZ02_18540).
  Nitrate => Nitrite. Nitrate + Hydroquinone <=> Nitrite + Quinone + H2O (R09497, EC 1.7.5.1). Catalysed by nitrate reductase / nitrite oxidoreductase, alpha subunit: LMZ02_14415, LMZ02_22005; nitrate reductase / nitrite oxidoreductase, beta subunit: narH; nitrate reductase gamma subunit: narI.
  Carbamoyl phosphate => Carbamate. ATP + Carbamate <=> ADP + Carbamoyl phosphate (R01395, EC 2.7.2.2). Catalysed by carbamate kinase: arcC (LMZ02_28275).
  Ammonia => L-Glutamine. ATP + L-Glutamate + Ammonia <=> ADP + Orthophosphate + L-Glutamine (R00253, EC 6.3.1.2). Catalysed by glutamine synthetase: glnA (LMZ02_14250), glnA (LMZ02_20215).
  L-Glutamate <=> Ammonia. L-Glutamate + NAD+ + H2O <=> 2-Oxoglutarate + Ammonia + NADH + H+ (R00243, EC 1.4.1.2). Catalysed by glutamate dehydrogenase: LMZ02_03540.
  L-Glutamate <=> Ammonia. L-Glutamate + NADP+ + H2O <=> 2-Oxoglutarate + Ammonia + NADPH + H+ (R00248, EC 1.4.1.13, 1.4.1.4). Catalysed by glutamate dehydrogenase (NADP+): gdhA (LMZ02_02810); glutamate synthase (NADPH) large chain: gltB (LMZ02_12710).
  L-Glutamine => L-Glutamate. 2 L-Glutamate + NADP+ <=> L-Glutamine + 2-Oxoglutarate + NADPH + H+ (R00114, EC 1.4.1.13). Catalysed by glutamate synthase (NADPH) large chain: gltB.
  Hydroxylamine => Ammonia. Ammonia + NAD+ + H2O <=> Hydroxylamine + NADH + H+ (R00143, EC 1.7.99.1). Catalysed by hydroxylamine reductase: hcp (LMZ02_16755).

[Other genes on the map]
  LMZ02_07960: NarK/NasA family nitrate transporter [K02575]
  LMZ02_21970: NarK/NasA family nitrate transporter [K02575]

[Modules complete in this genome]
  Assimilatory nitrate reduction, nitrate => ammonia (M00531)
  Nitrogen fixation, nitrogen => ammonia (M00175)
